A KEGG organism pathway
Organism: Defluviicoccus sp. SSA4 (Prokaryotes > Bacteria > Alphaproteobacteria > Defluviicoccus)
Projected from a reference pathway through KEGG orthologs, so not all of it need apply to this organism.

## Reaction sequence 1 (genes listed for only part of it)
1. Tetrahydrofolate <=> 5,10-Methylenetetrahydrofolate. 5,10-Methylenetetrahydrofolate + Glycine + H2O <=> Tetrahydrofolate + L-Serine (R00945, EC 2.1.2.1). Catalysed by glycine hydroxymethyltransferase: HWD60_14470.
2. 5,10-Methylenetetrahydrofolate <=> 5,10-Methenyltetrahydrofolate. 5,10-Methylenetetrahydrofolate + NADP+ <=> 5,10-Methenyltetrahydrofolate + NADPH (R01220, EC 1.5.1.5). Catalysed by methylenetetrahydrofolate dehydrogenase (NADP+) / methenyltetrahydrofolate cyclohydrolase: folD (HWD60_15330).
3. 5,10-Methenyltetrahydrofolate <=> 10-Formyltetrahydrofolate. 5,10-Methenyltetrahydrofolate + H2O <=> 10-Formyltetrahydrofolate + H+ (R01655, EC 3.5.4.9). Catalysed by methylenetetrahydrofolate dehydrogenase (NADP+) / methenyltetrahydrofolate cyclohydrolase: folD.
4. 10-Formyltetrahydrofolate <=> Tetrahydrofolate. Reaction R00943. No gene is listed for this step.

## Reaction sequence 2 (genes listed for only part of it)
1. L-Methionine => S-Adenosyl-L-methionine. Orthophosphate + Diphosphate + S-Adenosyl-L-methionine <=> ATP + L-Methionine + H2O (R00177, EC 2.5.1.6). Catalysed by S-adenosylmethionine synthetase: HWD60_04575.
2. S-Adenosyl-L-methionine => S-Adenosyl-L-homocysteine. Reaction R04858. No gene is listed for this step.
3. S-Adenosyl-L-homocysteine => L-Homocysteine. S-Adenosyl-L-homocysteine + H2O <=> Adenosine + L-Homocysteine (R00192, EC 3.13.2.1). Catalysed by adenosylhomocysteinase: HWD60_12935.
4. L-Serine + L-Homocysteine => L-Cystathionine. Reaction R01290. No gene is listed for this step.

## Further reactions
5-Methyltetrahydrofolate <=> Tetrahydrofolate. 5-Methyltetrahydrofolate + L-Homocysteine <=> Tetrahydrofolate + L-Methionine (R00946, EC 2.1.1.13). Catalysed by 5-methyltetrahydrofolate--homocysteine methyltransferase: metH (HWD60_19130).
Tetrahydrofolate <=> 5,10-Methylenetetrahydrofolate. [Protein]-S8-aminomethyldihydrolipoyllysine + Tetrahydrofolate <=> Dihydrolipoylprotein + 5,10-Methylenetetrahydrofolate + Ammonia (R04125, EC 2.1.2.10). Catalysed by glycine cleavage system T protein (aminomethyltransferase): gcvT (HWD60_17060).
5,10-Methylenetetrahydrofolate <=> Tetrahydrofolate. 5,10-Methylenetetrahydrofolate + dUMP + NADPH + H+ <=> Tetrahydrofolate + dTMP + NADP+ (R06613, EC 2.1.1.148). Catalysed by thymidylate synthase (FAD): HWD60_18055.
5,10-Methenyltetrahydrofolate => Folinic acid. Folinic acid <=> 5,10-Methenyltetrahydrofolate + H2O (R02300, EC 2.1.2.10). Catalysed by glycine cleavage system T protein (aminomethyltransferase): gcvT.
Folinic acid => 5,10-Methenyltetrahydrofolate. ATP + Folinic acid + H+ <=> ADP + Orthophosphate + 5,10-Methenyltetrahydrofolate (R02301, EC 6.3.3.2). Catalysed by 5-formyltetrahydrofolate cyclo-ligase: HWD60_11735.
5,10-Methenyltetrahydrofolate => Tetrahydrofolate. 5'-Phosphoribosylglycinamide + 5,10-Methenyltetrahydrofolate + H2O <=> 5'-Phosphoribosyl-N-formylglycinamide + Tetrahydrofolate (R04326, EC 2.1.2.2). Catalysed by phosphoribosylamine--glycine ligase / phosphoribosylglycinamide formyltransferase / phosphoribosylformylglycinamidine cyclo-ligase: HWD60_10980.
10-Formyltetrahydrofolate => Tetrahydrofolate. 10-Formyltetrahydrofolate + H2O <=> Formate + Tetrahydrofolate (R00944, EC 3.5.1.10). Catalysed by formyltetrahydrofolate deformylase: purU (HWD60_01540).
10-Formyltetrahydrofolate <=> Tetrahydrofolate. 10-Formyltetrahydrofolate + 5'-Phosphoribosylglycinamide <=> Tetrahydrofolate + 5'-Phosphoribosyl-N-formylglycinamide (R04325, EC 2.1.2.2). Catalysed by phosphoribosylamine--glycine ligase / phosphoribosylglycinamide formyltransferase / phosphoribosylformylglycinamidine cyclo-ligase: HWD60_10980.
10-Formyltetrahydrofolate <=> Tetrahydrofolate. 10-Formyltetrahydrofolate + 1-(5'-Phosphoribosyl)-5-amino-4-imidazolecarboxamide <=> Tetrahydrofolate + 1-(5'-Phosphoribosyl)-5-formamido-4-imidazolecarboxamide (R04560, EC 2.1.2.3). Catalysed by phosphoribosylaminoimidazolecarboxamide formyltransferase / IMP cyclohydrolase: purH (HWD60_18455).

## Other genes on the map
gcvPB (HWD60_17075): aminomethyl-transferring glycine dehydrogenase subunit GcvPB [K00283; EC 1.4.4.2]
HWD60_07445: dihydrolipoyl dehydrogenase [K00382; EC 1.8.1.4]
lpdA (HWD60_08190): dihydrolipoyl dehydrogenase [K00382; EC 1.8.1.4]

The pathway described above: One carbon pool by folate - Defluviicoccus sp. SSA4
KEGG pathway dex00670
Class: Metabolism > Metabolism of cofactors and vitamins
